EMBL GEMs Helicobacter felis ATCC 49179: Inorganic Ion Transport and Metabolism
Organism: Helicobacter felis ATCC 49179
16 reactions and 3 genes.
The model file names no subsystems; reactions are grouped by the subsystem or pathway that their identifiers have in BiGG, VMH, KEGG or MetaCyc, so a group may be only a fragment of its pathway.

1. Calcium / sodium antiporter (1:1) (CAt6pp)
   Calcium [cytosol] + Sodium [periplasm] ⇌ Sodium [cytosol] + Calcium [periplasm]

2. Cadmium (+2) transport in via permease (no H+) (CD2tpp)
   Cadmium [periplasm] → Cadmium [cytosol]

3. Chloride transport out via proton antiport (2:1) (periplasm) (CLt3_2pp)
   H+ [cytosol] + 2 Chloride [periplasm] → 2 Chloride [cytosol] + H+ [periplasm]

4. Cobalt transport in via permease (no H+) (COBALT2tpp)
   Co2+ [periplasm] → Co2+ [cytosol]

5. Potassium transport out via proton antiport (periplasm) (Kt3pp)
   Potassium [cytosol] + H+ [periplasm] → H+ [cytosol] + Potassium [periplasm]
   Genes: HFELIS_RS04665 [WP_013469383_1]

6. Magnesium (Mg+2) ABC transporter (ubtake, periplasm) (MG2uabcpp), EC 3.6.3.2
   ATP [cytosol] + H2O [cytosol] + Magnesium [periplasm] → ADP [cytosol] + H+ [cytosol] + Magnesium [cytosol] + Phosphate [cytosol]

7. Manganese transport in via permease (no H+) (MN2tpp)
   Mn2+ [periplasm] → Mn2+ [cytosol]

8. Molybdate transport via ABC system (periplasm) (MOBDabcpp), EC 3.6.3.29
   ATP [cytosol] + H2O [cytosol] + Molybdate [periplasm] → ADP [cytosol] + H+ [cytosol] + Molybdate [cytosol] + Phosphate [cytosol]

9. Ammonia reversible transport (periplasm) (NH4tpp)
   Ammonium [periplasm] ⇌ Ammonium [cytosol]
   Genes: none (spontaneous)

10. Nickle (Ni+2) ABC transporter (periplasm) (NI2abcpp), EC 3.6.3.24
   ATP [cytosol] + H2O [cytosol] + Nickel [cytosol] → ADP [cytosol] + H+ [cytosol] + Phosphate [cytosol] + Nickel [periplasm]

11. Phosphate reversible transport via symport (periplasm) (PIt2rpp)
   H+ [periplasm] + Phosphate [periplasm] ⇌ H+ [cytosol] + Phosphate [cytosol]

12. Sulfate transport via ABC system (periplasm) (SULabcpp), EC 3.6.3.25
   ATP [cytosol] + H2O [cytosol] + Sulfate [periplasm] → ADP [cytosol] + H+ [cytosol] + Phosphate [cytosol] + Sulfate [cytosol]

13. Copper (Cu+2) ABC transporter (periplasm) (CU2abcpp), EC 3.6.3.4
   ATP [cytosol] + Cu2+ [cytosol] + H2O [cytosol] → ADP [cytosol] + H+ [cytosol] + Phosphate [cytosol] + Cu2+ [periplasm]
   Genes: copA [WP_013469707_1]

14. Copper transport in via permease (no H+) (CU2tpp)
   Cu2+ [periplasm] → Cu2+ [cytosol]

15. Zinc (Zn+2) ABC transporter, efflux (periplasm) (ZN2abcpp), EC 3.6.3.5
   ATP [cytosol] + H2O [cytosol] + Zinc [cytosol] → ADP [cytosol] + H+ [cytosol] + Phosphate [cytosol] + Zinc [periplasm]
   Genes: HFELIS_RS06850 [WP_013469820_1]

16. Zinc transport in via permease (no H+) (ZN2tpp)
   Zinc [periplasm] → Zinc [cytosol]